Organism: Macaca mulatta

Ligands in cell-cell communication lists:
1. AVP: listed by ConnectomeDB2025; inferred from the human pair; PMID 12446593, 15084136, 16158071, 8955347
2. OXT: listed by ConnectomeDB2025; inferred from the human pair; PMID 10519430, 10698266, 12660315, 1313946, 7475979

Receptor: OXTR
Protein name: Oxytocin receptor